Organism: Salinilacihabitans rarus AD-4, genome GCF_024296665.1 (Euryarchaeota); 3 of 7 orthologous groups of one pathway present.

- Dcd, dCTP deaminase (COG0717; EC 3.5.4.13): NKG98_RS00095 (WP_254767707.1, 200 aa), NKG98_RS14580 (WP_254766657.1, 159 aa)
  dCTP + H2O + H(+) = dUTP + NH4(+)
- ThyA, Thymidylate synthase (COG0207; EC 2.1.1.45): NKG98_RS02225 (WP_254768115.1, 338 aa)
  dUMP + (6R)-5,10-methylene-5,6,7,8-tetrahydrofolate = 7,8-dihydrofolate + dTMP
- Tmk, Thymidylate kinase (COG0125; EC 2.7.4.9): NKG98_RS15590 (WP_254766971.1, 197 aa)
  dTMP + ATP = dTDP + ADP
Not found in this genome: NrdD (COG1328), Dut (COG0756), Dut2 (COG4508), ThyX (COG1351)

Pathway or system: Thymidylate biosynthesis.
